Exchange and demand reactions in Mycoplasma canis PG 14
Subsystem of EMBL GEMs Mycoplasma canis PG 14, a genome-scale metabolic model of Mycoplasma canis PG 14. It holds 84 reactions.

Boundary reactions, extracellular space, both ways: D-Glucose; H2O; H+; L-Leucine; 3'-AMP; 3'-cmp; 3'-GMP; 3'-UMP; 4-Aminobenzoate; Chloride; Dextrin; Acetoacetate; Acetaldehyde; N-Acetyl-D-glucosamine; N-Acetylmuramate; Riboflavin; Ammonium; 2-Oxoglutarate; L-Glutamine; L-Threonine; L-Arginine; Cys-Gly; Maltose; Maltotriose; Starch n=1200 repeat units (300 repeat units amylose, 900 repeat units amylopectin, corresponds to potatoe starch); Amylose (n=300 repeat units, alpha-1,4-glc); Fe3+; L-Lysine; Ornithine; L-Aspartate; L-Phenylalanine; Potassium; Benzoate; Calcium; Chorismate; Magnesium; Mn2+; Co2+; Zinc; Formate; CO2; Coenzyme A; Cu2+; O2; DTMP; Octadecenoate (n-C18:1); Fe2+; Enterochelin; Fe-enterobactin; D-Fructose; Glycerophosphoglycerol; Galactitol; D-Glucosamine; D-Glyceraldehyde; Glycolate; Glycogen (n=1500 repeat units) (glc alpha 1,4/6 glc); Glycerol; Guanine; Hydrogen sulfide; L-Histidine; Hypoxanthine; L-Isoleucine; Myo-Inositol; Maltoheptaose; L-Methionine; Myo-Inositol hexakisphosphate; Undecaprenyl-diphospho-N-acetylmuramoyl-(N-acetylglucosamine)-L-ala-D-glu-meso-2,6-diaminopimeloyl-D-ala-D-ala; Nicotinate; NMN; Putrescine; Pullulan (n=1200 repeat units, alpha-1,4 and alph-1,6 bounds); Sulfate; L-Tryptophan; L-Valine; Urea; D-Ribose; Salmochelin-S4-Fe-III; Salmochelin-S4; Sulfur; Sucrose; Thiamin; Thymine; Tmp; Trehalose.